N(7)-methylguanine-tRNA biosynthesis in Kocuria rosea subsp. polaris

Class: tRNA modification. Proteins placed by automatic annotation (unreviewed entries).

Member: tRNA (guanine(46)-N(7))-methyltransferase (EC 2.1.1.33). Genes: trmB (GY22_12735, A0A0A6YBR8)
  guanosine(46) in tRNA + S-adenosyl-L-methionine = N(7)-methylguanosine(46) in tRNA + S-adenosyl-L-homocysteine [RHEA:42708]
